Isopentenyl diphosphate biosynthesis via DXP pathway in Neobittarella massiliensis (ex Bilen et al. 2018)

Class: Isoprenoid biosynthesis. Proteins placed by automatic annotation (unreviewed entries).

Sub-pathway: isopentenyl diphosphate from 1-deoxy-D-xylulose 5-phosphate
Step 1 of 6: 1-deoxy-D-xylulose-5-phosphate reductoisomerase (EC 1.1.1.267). Genes: dxr (H8K20_04375, A0A8J6ILE7)
  2-C-methyl-D-erythritol 4-phosphate + NADP(+) = 1-deoxy-D-xylulose 5-phosphate + NADPH + H(+) [RHEA:13717]
Step 2 of 6: 2-C-methyl-D-erythritol 4-phosphate cytidylyltransferase (EC 2.7.7.60). Genes: ispD (H8K20_01715, A0A8J6IKH6)
  2-C-methyl-D-erythritol 4-phosphate + CTP + H(+) = 4-CDP-2-C-methyl-D-erythritol + diphosphate [RHEA:13429]
Step 3 of 6: 4-(cytidine 5'-diphospho)-2-C-methyl-D-erythritol kinase (EC 2.7.1.148). Genes: ispE (H8K20_02705, A0A8J6IMF2)
  4-CDP-2-C-methyl-D-erythritol + ATP = 4-CDP-2-C-methyl-D-erythritol 2-phosphate + ADP + H(+) [RHEA:18437]
Step 4 of 6: 2-C-methyl-D-erythritol 2,4-cyclodiphosphate synthase (EC 4.6.1.12). Genes: ispF (H8K20_01720, A0A8J6IM09)
  4-CDP-2-C-methyl-D-erythritol 2-phosphate = 2-C-methyl-D-erythritol 2,4-cyclic diphosphate + CMP [RHEA:23864]
Step 5 of 6: (E)-4-hydroxy-3-methylbut-2-enyl-diphosphate synthase (flavodoxin) (EC 1.17.7.3). Genes: ispG (H8K20_04385, A0A8J6IJF3)
  (2E)-4-hydroxy-3-methylbut-2-enyl diphosphate + oxidized [flavodoxin] + H2O + 2 H(+) = 2-C-methyl-D-erythritol 2,4-cyclic diphosphate + reduced [flavodoxin] [RHEA:43604]
